Calvin cycle in Neomesorhizobium albiziae

Class: Carbohydrate biosynthesis. Proteins placed by automatic annotation (unreviewed entries).

Member: fructose-bisphosphate aldolase (EC 4.1.2.13). Genes: SAMN04488498_101552 (A0A1I3VP15)
  beta-D-fructose 1,6-bisphosphate = D-glyceraldehyde 3-phosphate + dihydroxyacetone phosphate [RHEA:14729]
